(R)-pantothenate biosynthesis in Flavimobilis soli

Class: Cofactor biosynthesis. Proteins placed by automatic annotation (unreviewed entries).

Sub-pathway: (R)-pantoate from 3-methyl-2-oxobutanoate
Step 1 of 2: 3-methyl-2-oxobutanoate hydroxymethyltransferase (EC 2.1.2.11). Genes: panB (ATL41_0106, A0A2A9E9U2)
  (6R)-5,10-methylene-5,6,7,8-tetrahydrofolate + 3-methyl-2-oxobutanoate + H2O = 2-dehydropantoate + (6S)-5,6,7,8-tetrahydrofolate [RHEA:11824]

Sub-pathway: beta-alanine from L-aspartate
Step 1 of 1: aspartate 1-decarboxylase (EC 4.1.1.11). Genes: panD (ATL41_2071, A0A2A9EFA5)
  L-aspartate + H(+) = beta-alanine + CO2 [RHEA:19497]

Sub-pathway: (R)-pantothenate from (R)-pantoate and beta-alanine
Step 1 of 1: pantoate--beta-alanine ligase (AMP-forming) (EC 6.3.2.1). Genes: panC (ATL41_2070, A0A2A9EGC1)
  (R)-pantoate + beta-alanine + ATP = (R)-pantothenate + AMP + diphosphate + H(+) [RHEA:10912]
